Riboflavin biosynthesis in Botrytis porri

Class: Cofactor biosynthesis. Proteins placed by automatic annotation (unreviewed entries).

Sub-pathway: riboflavin from 2-hydroxy-3-oxobutyl phosphate and 5-amino-6-(D-ribitylamino)uracil
Step 1 of 2: 6,7-dimethyl-8-ribityllumazine synthase (EC 2.5.1.78). Genes: BPOR_0087g00140 (A0A4Z1KZD5)
  (2S)-2-hydroxy-3-oxobutyl phosphate + 5-amino-6-(D-ribitylamino)uracil = 6,7-dimethyl-8-(1-D-ribityl)lumazine + phosphate + 2 H2O + H(+) [RHEA:26152]

Not placed at a step:
Other members. Genes: BPOR_0490g00080 (A0A4Z1KEF8)
